GMP biosynthesis in Streptomyces pactum

Class: Purine metabolism. Proteins placed by automatic annotation (unreviewed entries).

Sub-pathway: GMP from XMP (L-Gln route)
Step 1 of 1: GMP synthase (glutamine-hydrolyzing) (EC 6.3.5.2). Genes: guaA (B1H29_14565, A0A1S6J881)
  XMP + L-glutamine + ATP + H2O = GMP + L-glutamate + AMP + diphosphate + 2 H(+) [RHEA:11680]
